NAD biosynthesis in Geothrix oryzae Red222

Genome GCF_030295385.1 (Acidobacteriota); 6 of 9 orthologous groups present.

- NadB, Aspartate oxidase (COG0029; EC 1.4.3.16): QUD34_RS05620 (WP_286355617.1, 524 aa)
- NadA, Quinolinate synthase (COG0379; EC 2.5.1.72): QUD34_RS14215 (WP_286354357.1, 322 aa)
- NadC, Nicotinate-nucleotide pyrophosphorylase (COG0157; EC 2.4.2.19): QUD34_RS06855 (WP_286355858.1, 282 aa)
- NadD, Nicotinate mononucleotide adenylyltransferase (COG1057; EC 2.7.7.18): QUD34_RS13800 (WP_286354288.1, 204 aa)
- NadE, NAD+ synthase (COG0171; EC 6.3.1.5): QUD34_RS10495 (WP_286353651.1, 569 aa)
- PncC, Nicotinamide mononucleotide deamidase (COG1546; EC 3.5.1.42): QUD34_RS06935 (WP_286355874.1, 407 aa)
Not found in this genome: PncB (COG1488), NadR (COG1056), NadR3 (COG3172)
